# Carbohydrate metabolism > sorbitol metabolism > sorbitol dehydrogenase

Organism: Populus trichocarpa
Source: MapMan bin assignment (PLAZA 5.0)

Genes assigned to this bin (2):
- LOC7481618 (L-idonate 5-dehydrogenase)
- LOC7482148 (sorbitol dehydrogenase)

Identifier: 3.5.2
Parent bin: Carbohydrate metabolism > sorbitol metabolism
